7,8-dihydroneopterin triphosphate biosynthesis in Nocardioides baekrokdamisoli

Class: Cofactor biosynthesis. Proteins placed by automatic annotation (unreviewed entries).

Sub-pathway: 7,8-dihydroneopterin triphosphate from GTP
Step 1 of 1: GTP cyclohydrolase I (EC 3.5.4.16). Genes: folE (Back2_20710, A0A3G9J2W7)
  GTP + H2O = 7,8-dihydroneopterin 3'-triphosphate + formate + H(+) [RHEA:17473]
